L-kynurenine degradation in Penicillium decumbens

Class: Amino-acid degradation. Proteins placed by automatic annotation (unreviewed entries).

Sub-pathway: L-alanine and anthranilate from L-kynurenine
Step 1 of 1: kynureninase (EC 3.7.1.3). Genes: BNA5 (PENDEC_c007G04740, A0A1V6PEG1)
  L-kynurenine + H2O = anthranilate + L-alanine + H(+) [RHEA:16813]
  3-hydroxy-L-kynurenine + H2O = 3-hydroxyanthranilate + L-alanine + H(+) [RHEA:25143]
Step 1 of 1: kynureninase (EC 3.7.1.3). Genes: BNA5 (PENDEC_c016G04447, A0A1V6P876)
  3-hydroxy-L-kynurenine + H2O = 3-hydroxyanthranilate + L-alanine + H(+) [RHEA:25143]
  L-kynurenine + H2O = anthranilate + L-alanine + H(+) [RHEA:16813]
